EMBL GEMs Oceanisphaera profunda SM1222, a genome-scale metabolic model of Oceanisphaera profunda SM1222: subsystems with one or two reactions
The model file names no subsystems; reactions are grouped by the subsystem or pathway that their identifiers have in BiGG, VMH, KEGG or MetaCyc, so a group may be only a fragment of its pathway.

Benzoate degradation
1. 3-oxoadipyl-CoA thiolase (3OXCOAT), EC 2.3.1.174
   CoA + 3-Oxoadipyl-CoA => Acetyl-CoA + Succinyl-CoA  (cytosol)
   Genes: WP_087034610.1

Fatty Acid Degradation
1. Acyl-CoA dehydrogenase (hexanoyl-CoA) (ACOAD2), EC 1.3.1.44
   H+ + Trans-Hex-2-enoyl-CoA + NADH => Hexanoyl-CoA (n-C6:0CoA) + NAD+  (cytosol)
   Genes: WP_087037701.1

Nucleotide Metabolism
1. Adenylate kinase (Inorganic triphosphate) (ADK2), EC 2.7.4.3
   AMP + Inorganic triphosphate <=> ADP + Diphosphate  (cytosol)
2. 5-Methylcytosine aminohydrolase (MCSNAH), EC 3.5.4.1
   H+ + H2O + 5-Methylcytosine <=> Ammonium + Thymine  (cytosol)
   Genes: WP_087034773.1

Glycerolipid metabolism
1. Alcohol dehydrogenase  glycerol  NADP (ALCD19y), EC 1.1.1.72
   D-Glyceraldehyde + H+ + NADPH => Glycerol + NADP+  (cytosol)
   Genes: WP_087038348.1

Purine metabolism
1. Allantoin transport in via proton symport (ALLTNt2r)
   Allantoin [extracellular space] + H+ [extracellular space] <=> Allantoin [cytosol] + H+ [cytosol]
   Genes: WP_087035512.1 or WP_087035514.1

ATP-driven transport
1. L-arginine transport via ABC system (ARGabc), EC 3.6.3.21
   ATP [cytosol] + H2O [cytosol] + L-Arginine [extracellular space] => ADP [cytosol] + L-Arginine [cytosol] + H+ [cytosol] + Phosphate [cytosol]
   Genes: WP_087035097.1 and WP_087035098.1 and WP_087035099.1 and WP_087038617.1
2. L-threonine transport via ABC system (THRabc)
   ATP [cytosol] + H2O [cytosol] + L-Threonine [extracellular space] => ADP [cytosol] + H+ [cytosol] + Phosphate [cytosol] + L-Threonine [cytosol]
   Genes: WP_087035647.1 and WP_087035649.1 and WP_087035651.1 and WP_087035653.1 and WP_087035655.1

Alternate Carbon and Nitrogen source, Amines and Polyamines Metabolism
1. Betaine-aldehyde dehydrogenase (BETALDHy), EC 1.2.1.8
   Betaine aldehyde + H2O + NADP+ => Glycine betaine + 2 H+ + NADPH  (cytosol)

Starch and sucrose metabolism
1. Beta-glucoside kinase (BGLK)
   ATP + H2O + Cellobiose => ADP + D-Glucose 6-phosphate + D-Glucose + H+  (cytosol)

Other Amino Acid Metabolism
1. Choline dehydrogenase (CHOLD), EC 1.1.1.1
   Choline + NAD+ => Betaine aldehyde + H+ + NADH  (cytosol)
   Genes: WP_087038286.1

Putative Transporters
1. Cyanate transport via proton symport (CYNTt2)
   Cyanate [extracellular space] + H+ [extracellular space] => Cyanate [cytosol] + H+ [cytosol]
   Genes: WP_087034570.1
2. 4-aminobutyrate/glutamate antiport (GLUABUTt7)
   4-Aminobutanoate [cytosol] + L-Glutamate [extracellular space] <=> L-Glutamate [cytosol] + 4-Aminobutanoate [extracellular space]

Riboflavin metabolism
1. GTP cyclohydrolase II (GTPCII)
   GTP + 3 H2O => Formate + 2 H+ + Diphosphate + 2 5 Diamino 6 hydroxy 4 5 phosphoribosylamino pyrimidine  (cytosol)
   Genes: WP_087034517.1 or WP_087037490.1
2. Diaminohydroxyphosphoribosylaminopyrimidine deaminase (DHPPDA)
   H+ + H2O + 2 5 Diamino 6 hydroxy 4 5 phosphoribosylamino pyrimidine => 5-Amino-6-(5'-phosphoribosylamino)uracil + Ammonium  (cytosol)

Methane metabolism
1. Formate dehydrogenase (FDH), EC 1.2.1.2
   Formate + NAD+ => CO2 + NADH  (cytosol)
   Genes: (WP_087035174.1 and WP_087036378.1) or (WP_087035169.1 and WP_087035170.1 and WP_087035171.1)

Iron uptake and metabolism
1. Flavodoxin reductase (NADPH) (FLDR2)
   2 Flavodoxin semi oxidized + NADPH => 2 Flavodoxin reduced + H+ + NADP+  (cytosol)
   Genes: (WP_087034602.1 and WP_087037048.1) or (WP_087035131.1 and WP_087037048.1)

Central Metabolism
1. Glycerol-3-phosphate dehydrogenase (FAD) (G3PD), EC 1.1.99.5
   FAD + Glycerol 3-phosphate => Dihydroxyacetone phosphate + FADH2  (cytosol)
   Genes: WP_087038440.1
2. 3-oxoacid CoA-transferase (Succinyl-CoA: acetoacetate) (OCOAT1), EC 2.8.3.5
   Acetoacetate + Succinyl-CoA => Acetoacetyl-CoA + Succinate  (cytosol)
   Genes: WP_087038053.1 or WP_087038055.1 or (WP_087038053.1 and WP_087038055.1)

Glyoxylate Metabolism
1. Glyoxalate carboligase (GLXCL), EC 4.1.1.47
   2 Glyoxylate + H+ => 2-Hydroxy-3-oxopropanoate + CO2  (cytosol)
   Genes: WP_087036190.1
2. Glycerate kinase (GLYCK), EC 2.7.1.31
   ATP + (R)-Glycerate => 3-Phospho-D-glycerate + ADP + H+  (cytosol)
   Genes: WP_087034329.1

Glyoxylate and dicarboxylate metabolism
1. Glycolate oxidase (GLYCTO1), EC 1.1.3.15
   Glycolate + O2 => Glyoxylate + Hydrogen peroxide  (cytosol)
   Genes: WP_087034919.1

Calvin cycle/Pentose phosphate pathway
1. Glyoxalase I; Ni-dependent (GLYOX_1), EC 4.4.1.5
   (R)-S-Lactoylglutathione <=> Reduced glutathione + Methylglyoxal  (cytosol)
   Genes: WP_087034486.1

Glutathione metabolism
1. Glutathione peridoxase (GTHPi), EC 1.11.1.9
   2 Reduced glutathione + Hydrogen peroxide => Oxidized glutathione + 2 H2O  (cytosol)
   Genes: WP_087035761.1

Butanoate metabolism
1. HCO3 equilibration reaction (HCO3E), EC 4.2.1.1
   CO2 + H2O <=> H+ + Bicarbonate  (cytosol)
   Genes: WP_087035688.1 (can also be spontaneous)

Terpenoid backbone biosynthesis
1. Hydroxymethylglutaryl-CoA lyase (HMGL), EC 4.1.3.4
   Hydroxymethylglutaryl CoA => Acetoacetate + Acetyl-CoA  (cytosol)
   Genes: WP_087035094.1

Citrate cycle (TCA cycle)
1. Isocitrate dehydrogenase (NAD) (ICDHx), EC 1.1.1.41
   Isocitrate + NAD+ <=> 2-Oxoglutarate + CO2 + NADH  (cytosol)
   Genes: WP_087038077.1

Channel-type facilitator
1. Potassium transport out via proton antiport (Kt3r)
   Potassium [cytosol] + H+ [extracellular space] => H+ [cytosol] + Potassium [extracellular space]
   Genes: WP_087036082.1 or WP_087036084.1 or WP_087036087.1 or WP_087036091.1 or WP_087038666.1 or WP_087038667.1

Polyprenyl Metabolism
1. 2C-methyl-D-erythritol 2,4 cyclodiphosphate dehydratase (MECDPDH)
   2-C-methyl-D-erythritol 2,4-cyclodiphosphate + H+ => 1-hydroxy-2-methyl-2-(E)-butenyl 4-diphosphate + H2O  (cytosol)
   Genes: WP_087034940.1

Other
1. Ammomnium proton dissociation (NH3c)
   H+ + Ammonia <=> Ammonium  (cytosol)
   Genes: none (spontaneous)

Biomass and maintenance functions
1. Nucleoside-triphosphatase (ATP) (NTP1), EC 3.6.4.9
   ATP + H2O => ADP + H+ + Phosphate  (cytosol)
   Genes: WP_087034947.1 or WP_087037230.1 or WP_087038180.1
2. ATP maintenance requirement (ATPM), EC 3.6.1.15, 3.6.1.3, 3.6.1.5
   ATP + H2O => ADP + H+ + Phosphate  (cytosol)
   Genes: none (spontaneous)

Nitrite metabolism
1. NTRARz
   Nitrate + Reduced thioredoxin => H2O + Nitrite + Oxidized thioredoxin  (cytosol)
   Genes: WP_087038387.1

Alternate Carbon source
1. Raffinose hydrolase (RAFHpp), EC 3.2.1.26
   H2O + Raffinose => D-Fructose + Melibiose  (periplasm)

Glycogen and sucrose metabolism
1. Sucrose phosphate synthase (SPS), EC 2.4.1.14
   D-Fructose 6-phosphate + UDPglucose => H+ + Sucrose 6-phosphate + UDP  (cytosol)
   Genes: WP_087035815.1

Alanine, aspartate and glutamate metabolism
1. Serine-pyruvate aminotransferase (SPTc), EC 2.6.1.51
   Pyruvate + L-Serine <=> L-Alanine + Hydroxypyruvate  (cytosol)
   Genes: WP_087036646.1

Oxidoreduction of electron transfer metabolites
1. Succinyl-coA reductase (NADPH) (SSCOARy), EC 1.2.1.76
   H+ + NADPH + Succinyl-CoA <=> CoA + NADP+ + Succinic semialdehyde  (cytosol)
   Genes: WP_087035755.1

SUCC transport
1. Succinate transport via ABC system (SUCCabc)
   ATP [cytosol] + H2O [cytosol] + Succinate [extracellular space] => ADP [cytosol] + H+ [cytosol] + Phosphate [cytosol] + Succinate [cytosol]
   Genes: WP_087038643.1

Phosphate and sulfur
1. Sulfite reductase  NADPH2 (SULR_1), EC 1.8.1.2
   4 H+ + 3 NADPH + Sulfite => 3 H2O + Hydrogen sulfide + 3 NADP+  (cytosol)
   Genes: WP_087034818.1

Sulfur metabolism
1. Sulfite reductase (NADPH2) (SULRi), EC 1.8.1.2
   5 H+ + 3 NADPH + Sulfite => 3 H2O + Hydrogen sulfide + 3 NADP+  (cytosol)
   Genes: WP_087035415.1 and WP_087035417.1

Cofactor and Prosthetic Group Metabolism
1. Hydrogen peroxide reductase (thioredoxin) (THIORDXi), EC 1.11.1.16
   Hydrogen peroxide + Reduced thioredoxin => 2 H2O + Oxidized thioredoxin  (cytosol)
   Genes: (WP_087034972.1 and WP_087038254.1) or (WP_087036513.1 and WP_087038254.1) or (WP_087036637.1 and WP_087038254.1)

Nucleotide interconversion
1. TMDSf, EC 2.1.1.45
   DUMP + Reduced FMN + 5,10-Methylenetetrahydrofolate => DTMP + FMN + 5,6,7,8-Tetrahydrofolate  (cytosol)

Thiamine metabolism
1. Thiaminase (TMN), EC 3.5.99.2
   H2O + Thiamin => 4-Amino-5-hydroxymethyl-2-methylpyrimidine + 4-Methyl-5-(2-hydroxyethyl)-thiazole + H+  (cytosol)
   Genes: WP_087035086.1

Tryptophan metabolism
1. Tryptophan transaminase (TRPTA), EC 2.6.1.27
   2-Oxoglutarate + L-Tryptophan <=> L-Glutamate + Indolepyruvate  (cytosol)
   Genes: WP_087036887.1 or WP_087037355.1 or WP_087037525.1

UREA CYCLE
1. Urease (UREA), EC 3.5.1.5
   2 H+ + H2O + Urea => CO2 + 2 Ammonium  (cytosol)
   Genes: (WP_087038305.1 and WP_087038306.1 and WP_087038307.1) or (WP_087038304.1 and WP_087038305.1 and WP_087038306.1 and WP_087038307.1 and WP_087038308.1 and WP_087038309.1 and WP_087038310.1)

Nucleotides and nucleic acids
1. Uricase (URIC), EC 1.7.3.3
   2 H2O + O2 + Urate => Allantoin + CO2 + Hydrogen peroxide  (cytosol)
   Genes: WP_087035227.1 or WP_087035229.1